Organism: Acer truncatum
Source: MapMan bin assignment (PLAZA 5.0)

Genes assigned to this bin (1):
- Atru.chr4.3125

MapMan bin: Redox homeostasis > thiol-based redox regulation > peroxiredoxin activities > 1-Cys peroxiredoxin (1-CysPrx)
Identifier: 10.4.2.3
Parent bin: Redox homeostasis > thiol-based redox regulation > peroxiredoxin activities
